Protein sumoylation in Ascobolus immersus RN42

Class: Protein modification. Proteins placed by automatic annotation (unreviewed entries).

Other members. Genes: BJ508DRAFT_324204 (A0A3N4II53), BJ508DRAFT_411150 (A0A3N4IJX5), BJ508DRAFT_409946 (A0A3N4IUY7)
